Organism: Microbacterium schleiferi. Proteins placed by automatic annotation (unreviewed entries).

Sub-pathway: sn-glycerol 3-phosphate from glycerol
Step 1 of 1: glycerol kinase (EC 2.7.1.30). Genes: glpK (IT882_03420, A0A7S8MYT1)
  glycerol + ATP = sn-glycerol 3-phosphate + ADP + H(+) [RHEA:21644]

Pathway: glycerol degradation via glycerol kinase pathway (polyol metabolism) in Microbacterium schleiferi.
